One subsystem of EMBL GEMs Kineococcus radiotolerans SRS30216 ATCC BAA 149, a genome-scale metabolic model of Kineococcus radiotolerans SRS30216 ATCC BAA 149: 4 reactions and 4 genes.
The model file names no subsystems; reactions are grouped by the subsystem or pathway that their identifiers have in BiGG, VMH, KEGG or MetaCyc, so a group may be only a fragment of its pathway.

1. Adenylate kinase (Inorganic triphosphate), EC 2.7.4.3
   AMP + Inorganic triphosphate ⇌ ADP + Diphosphate  (cytosol)
   Genes: WP_012084957.1

2. CMP deaminase, EC 3.5.4.12
   CMP + H+ + H2O → Ammonium + UMP  (cytosol)
   Genes: WP_012085303.1

3. CTP synthase  NH3, EC 6.3.4.2
   ATP + Ammonium + UTP → ADP + CTP + 2 H+ + Phosphate  (cytosol)
   Genes: WP_012087142.1

4. 5-Methylcytosine aminohydrolase, EC 3.5.4.1
   H+ + H2O + 5-Methylcytosine ⇌ Ammonium + Thymine  (cytosol)
   Genes: WP_012085209.1

Genes: WP_012084957.1, WP_012085303.1, WP_012087142.1, WP_012085209.1

Subsystem: Nucleotide Metabolism